Ligand: GP1BA
Organism: Pan troglodytes

Receptors in cell-cell communication lists:
ITGAM: listed by ConnectomeDB2025; inferred from the human pair; PMID 14530377
ITGB2: listed by ConnectomeDB2025; inferred from the human pair; PMID 14530377